CTP biosynthesis via salvage pathway in Rheinheimera salexigens

Class: Pyrimidine metabolism. Proteins placed by automatic annotation (unreviewed entries).

Sub-pathway: CTP from cytidine
Step 1 of 3: uridine/cytidine kinase (EC 2.7.1.48). Genes: BI198_05975 (A0A1E7Q4Y4)
  uridine + ATP = UMP + ADP + H(+) [RHEA:16825]
  cytidine + ATP = CMP + ADP + H(+) [RHEA:24674]
